# Enzyme classification > EC_1 oxidoreductases

Organism: Asparagus officinalis
Source: MapMan bin assignment (PLAZA 5.0)

Enzyme classification > EC_1 oxidoreductases > EC_1.1 oxidoreductase acting on CH-OH group of donor (60):
- evm.TU.AsparagusV1_10.179.V1.1
- evm.TU.AsparagusV1_08.3619.V1.1
- evm.TU.AsparagusV1_06.141.V1.1
- evm.TU.AsparagusV1_07.3939.V1.1
- evm.TU.AsparagusV1_04.1524.V1.1
- evm.TU.AsparagusV1_07.3663.V1.1
- evm.TU.AsparagusV1_05.297.V1.1
- evm.TU.AsparagusV1_05.1971.V1.1
- evm.TU.AsparagusV1_02.338.V1.1
- evm.TU.AsparagusV1_08.2927.V1.1
- evm.TU.AsparagusV1_07.3689.V1.1
- evm.TU.AsparagusV1_06.52.V1.1
- evm.TU.AsparagusV1_04.58.V1.1
- evm.TU.AsparagusV1_06.59.V1.1
- evm.TU.AsparagusV1_05.32.V1.1
- evm.TU.AsparagusV1_07.2497.V1.1
- evm.TU.AsparagusV1_07.86.V1.1
- evm.TU.AsparagusV1_10.1000.V1.1
- evm.TU.AsparagusV1_10.1637.V1.1
- evm.TU.AsparagusV1_10.429.V1.1
- evm.TU.AsparagusV1_04.788.V1.1
- evm.TU.AsparagusV1_06.512.V1.1
- evm.TU.AsparagusV1_05.3108.V1.1
- evm.TU.AsparagusV1_07.133.V1.1
- evm.TU.AsparagusV1_09.825.V1.1
- evm.TU.AsparagusV1_07.3664.V1.1
- evm.TU.AsparagusV1_06.64.V1.1
- evm.TU.AsparagusV1_02.339.V1.1
- evm.TU.AsparagusV1_09.1139.V1.1
- evm.TU.AsparagusV1_10.1636.V1.1
- evm.TU.AsparagusV1_04.461.V1.1
- evm.TU.AsparagusV1_08.2305.V1.1
- evm.TU.AsparagusV1_03.1566.V1.1
- evm.TU.AsparagusV1_04.571.V1.1
- evm.TU.AsparagusV1_01.2597.V1.1
- evm.TU.AsparagusV1_06.51.V1.1
- evm.TU.AsparagusV1_05.641.V1.1
- evm.TU.AsparagusV1_08.3558.V1.1
- evm.TU.AsparagusV1_09.1648.V1.1
- evm.TU.AsparagusV1_01.3390.V1.1
- evm.TU.AsparagusV1_03.1257.V1.1
- evm.TU.AsparagusV1_Unassigned.640.V1.1
- evm.TU.AsparagusV1_03.548.V1.1
- evm.TU.AsparagusV1_06.50.V1.1
- evm.TU.AsparagusV1_09.508.V1.1
- evm.TU.AsparagusV1_05.2827.V1.1
- evm.TU.AsparagusV1_09.914.V1.1
- evm.TU.AsparagusV1_03.550.V1.1
- evm.TU.AsparagusV1_04.1080.V1.1
- evm.TU.AsparagusV1_07.134.V1.1
- evm.TU.AsparagusV1_01.343.V1.1
- evm.TU.AsparagusV1_08.2856.V1.1
- evm.TU.AsparagusV1_08.2820.V1.1
- evm.TU.AsparagusV1_Unassigned.676.V1.1
- evm.TU.AsparagusV1_05.951.V1.1
- evm.TU.AsparagusV1_07.2451.V1.1
- evm.TU.AsparagusV1_02.561.V1.1
- evm.TU.AsparagusV1_07.2892.V1.1
- evm.TU.AsparagusV1_05.1314.V1.1
- evm.TU.AsparagusV1_06.1256.V1.1

Enzyme classification > EC_1 oxidoreductases > EC_1.10 oxidoreductase acting on diphenol or related substance as donor (38):
- evm.TU.AsparagusV1_07.3047.V1.1
- evm.TU.AsparagusV1_10.1033.V1.1
- evm.TU.AsparagusV1_05.320.V1.1
- evm.TU.AsparagusV1_04.3424.V1.1
- evm.TU.AsparagusV1_07.1237.V1.1
- evm.TU.AsparagusV1_05.319.V1.1
- evm.TU.AsparagusV1_04.814.V1.1
- evm.TU.AsparagusV1_07.53.V1.1
- evm.TU.AsparagusV1_08.3065.V1.1
- evm.TU.AsparagusV1_03.2252.V1.1
- evm.TU.AsparagusV1_01.1646.V1.1
- evm.TU.AsparagusV1_01.2930.V1.1
- evm.TU.AsparagusV1_08.3542.V1.1
- evm.TU.AsparagusV1_04.305.V1.1
- evm.TU.AsparagusV1_08.2493.V1.1
- evm.TU.AsparagusV1_03.168.V1.1
- evm.TU.AsparagusV1_10.292.V1.1
- evm.TU.AsparagusV1_08.3543.V1.1
- evm.TU.AsparagusV1_01.2404.V1.1
- evm.TU.AsparagusV1_06.168.V1.1
- evm.TU.AsparagusV1_07.1747.V1.1
- evm.TU.AsparagusV1_07.33.V1.1
- evm.TU.AsparagusV1_04.3422.V1.1
- evm.TU.AsparagusV1_08.3389.V1.1
- evm.TU.AsparagusV1_03.1169.V1.1
- evm.TU.AsparagusV1_08.249.V1.1
- evm.TU.AsparagusV1_10.1032.V1.1
- evm.TU.AsparagusV1_01.3615.V1.1
- evm.TU.AsparagusV1_05.321.V1.1
- evm.TU.AsparagusV1_08.2492.V1.1
- evm.TU.AsparagusV1_04.2336.V1.1
- evm.TU.AsparagusV1_03.123.V1.1
- evm.TU.AsparagusV1_07.35.V1.1
- evm.TU.AsparagusV1_05.471.V1.1
- evm.TU.AsparagusV1_03.122.V1.1
- evm.TU.AsparagusV1_02.1425.V1.1
- evm.TU.AsparagusV1_07.1748.V1.1
- evm.TU.AsparagusV1_07.150.V1.1

Enzyme classification > EC_1 oxidoreductases > EC_1.13 oxidoreductase acting on single donor with incorporation of molecular oxygen (oxygenase) (12):
evm.TU.AsparagusV1_03.356.V1.1 evm.TU.AsparagusV1_10.218.V1.1 evm.TU.AsparagusV1_08.886.V1.1 evm.TU.AsparagusV1_03.353.V1.1 evm.TU.AsparagusV1_08.895.V1.1 evm.TU.AsparagusV1_08.902.V1.1 evm.TU.AsparagusV1_03.1330.V1.1 evm.TU.AsparagusV1_08.894.V1.1 evm.TU.AsparagusV1_06.462.V1.1 evm.TU.AsparagusV1_08.2364.V1.1 evm.TU.AsparagusV1_07.3420.V1.1 evm.TU.AsparagusV1_09.476.V1.1

Enzyme classification > EC_1 oxidoreductases > EC_1.14 oxidoreductase acting on paired donor with incorporation or reduction of molecular oxygen (182):
evm.TU.AsparagusV1_01.1120.V1.1 evm.TU.AsparagusV1_01.1228.V1.1 evm.TU.AsparagusV1_01.1240.V1.1 evm.TU.AsparagusV1_01.1241.V1.1 evm.TU.AsparagusV1_01.1259.V1.1 evm.TU.AsparagusV1_01.1421.V1.1 evm.TU.AsparagusV1_01.1686.V1.1 evm.TU.AsparagusV1_01.2241.V1.1 evm.TU.AsparagusV1_01.2329.V1.1 evm.TU.AsparagusV1_01.2419.V1.1 evm.TU.AsparagusV1_01.2716.V1.1 evm.TU.AsparagusV1_01.3070.V1.1 evm.TU.AsparagusV1_01.3106.V1.1 evm.TU.AsparagusV1_01.3107.V1.1 evm.TU.AsparagusV1_01.3109.V1.1 evm.TU.AsparagusV1_01.3122.V1.1 evm.TU.AsparagusV1_01.3123.V1.1 evm.TU.AsparagusV1_01.3133.V1.1 evm.TU.AsparagusV1_01.3138.V1.1 evm.TU.AsparagusV1_01.3434.V1.1 evm.TU.AsparagusV1_01.3483.V1.1 evm.TU.AsparagusV1_01.591.V1.1 evm.TU.AsparagusV1_01.854.V1.1 evm.TU.AsparagusV1_02.1615.V1.1 evm.TU.AsparagusV1_02.1932.V1.1
evm.TU.AsparagusV1_02.265.V1.1 evm.TU.AsparagusV1_02.266.V1.1 evm.TU.AsparagusV1_02.345.V1.1 evm.TU.AsparagusV1_02.435.V1.1 evm.TU.AsparagusV1_02.436.V1.1 evm.TU.AsparagusV1_02.474.V1.1 evm.TU.AsparagusV1_02.861.V1.1 evm.TU.AsparagusV1_02.98.V1.1 evm.TU.AsparagusV1_03.1263.V1.1 evm.TU.AsparagusV1_03.1410.V1.1 evm.TU.AsparagusV1_03.1757.V1.1 evm.TU.AsparagusV1_03.2286.V1.1 evm.TU.AsparagusV1_03.2287.V1.1 evm.TU.AsparagusV1_03.248.V1.1 evm.TU.AsparagusV1_03.249.V1.1 evm.TU.AsparagusV1_03.2863.V1.1 evm.TU.AsparagusV1_03.2884.V1.1 evm.TU.AsparagusV1_03.3159.V1.1 evm.TU.AsparagusV1_03.557.V1.1 evm.TU.AsparagusV1_03.838.V1.1 evm.TU.AsparagusV1_03.872.V1.1 evm.TU.AsparagusV1_03.971.V1.1 evm.TU.AsparagusV1_04.1019.V1.1 evm.TU.AsparagusV1_04.1111.V1.1 evm.TU.AsparagusV1_04.1217.V1.1
evm.TU.AsparagusV1_04.1228.V1.1 evm.TU.AsparagusV1_04.1436.V1.1 evm.TU.AsparagusV1_04.1547.V1.1 evm.TU.AsparagusV1_04.1641.V1.1 evm.TU.AsparagusV1_04.173.V1.1 evm.TU.AsparagusV1_04.1742.V1.1 evm.TU.AsparagusV1_04.1743.V1.1 evm.TU.AsparagusV1_04.1805.V1.1 evm.TU.AsparagusV1_04.188.V1.1 evm.TU.AsparagusV1_04.195.V1.1 evm.TU.AsparagusV1_04.197.V1.1 evm.TU.AsparagusV1_04.2248.V1.1 evm.TU.AsparagusV1_04.3088.V1.1 evm.TU.AsparagusV1_04.3154.V1.1 evm.TU.AsparagusV1_04.3193.V1.1 evm.TU.AsparagusV1_04.3194.V1.1 evm.TU.AsparagusV1_04.3198.V1.1 evm.TU.AsparagusV1_04.3250.V1.1 evm.TU.AsparagusV1_04.3271.V1.1 evm.TU.AsparagusV1_04.3303.V1.1 evm.TU.AsparagusV1_04.3325.V1.1 evm.TU.AsparagusV1_04.3438.V1.1 evm.TU.AsparagusV1_04.898.V1.1 evm.TU.AsparagusV1_04.900.V1.1 evm.TU.AsparagusV1_04.94.V1.1
evm.TU.AsparagusV1_04.95.V1.1 evm.TU.AsparagusV1_05.1564.V1.1 evm.TU.AsparagusV1_05.1920.V1.1 evm.TU.AsparagusV1_05.1921.V1.1 evm.TU.AsparagusV1_05.2171.V1.1 evm.TU.AsparagusV1_05.2199.V1.1 evm.TU.AsparagusV1_05.2278.V1.1 evm.TU.AsparagusV1_05.2590.V1.1 evm.TU.AsparagusV1_05.2861.V1.1 evm.TU.AsparagusV1_05.2864.V1.1 evm.TU.AsparagusV1_05.2995.V1.1 evm.TU.AsparagusV1_05.3083.V1.1 evm.TU.AsparagusV1_05.313.V1.1 evm.TU.AsparagusV1_05.524.V1.1 evm.TU.AsparagusV1_05.636.V1.1 evm.TU.AsparagusV1_05.699.V1.1 evm.TU.AsparagusV1_06.1064.V1.1 evm.TU.AsparagusV1_06.1079.V1.1 evm.TU.AsparagusV1_06.1081.V1.1 evm.TU.AsparagusV1_06.1085.V1.1 evm.TU.AsparagusV1_06.1220.V1.1 evm.TU.AsparagusV1_06.1348.V1.1 evm.TU.AsparagusV1_06.1970.V1.1 evm.TU.AsparagusV1_06.1978.V1.1 evm.TU.AsparagusV1_06.246.V1.1
evm.TU.AsparagusV1_06.404.V1.1 evm.TU.AsparagusV1_06.496.V1.1 evm.TU.AsparagusV1_06.584.V1.1 evm.TU.AsparagusV1_06.925.V1.1 evm.TU.AsparagusV1_07.1177.V1.1 evm.TU.AsparagusV1_07.1179.V1.1 evm.TU.AsparagusV1_07.1180.V1.1 evm.TU.AsparagusV1_07.1756.V1.1 evm.TU.AsparagusV1_07.1877.V1.1 evm.TU.AsparagusV1_07.1879.V1.1 evm.TU.AsparagusV1_07.2114.V1.1 evm.TU.AsparagusV1_07.2420.V1.1 evm.TU.AsparagusV1_07.2423.V1.1 evm.TU.AsparagusV1_07.2751.V1.1 evm.TU.AsparagusV1_07.2992.V1.1 evm.TU.AsparagusV1_07.2995.V1.1 evm.TU.AsparagusV1_07.3064.V1.1 evm.TU.AsparagusV1_07.3065.V1.1 evm.TU.AsparagusV1_07.3113.V1.1 evm.TU.AsparagusV1_07.3217.V1.1 evm.TU.AsparagusV1_07.3220.V1.1 evm.TU.AsparagusV1_07.3767.V1.1 evm.TU.AsparagusV1_07.3786.V1.1 evm.TU.AsparagusV1_07.467.V1.1 evm.TU.AsparagusV1_07.8.V1.1
evm.TU.AsparagusV1_07.923.V1.1 evm.TU.AsparagusV1_08.1042.V1.1 evm.TU.AsparagusV1_08.1345.V1.1 evm.TU.AsparagusV1_08.1348.V1.1 evm.TU.AsparagusV1_08.1351.V1.1 evm.TU.AsparagusV1_08.1519.V1.1 evm.TU.AsparagusV1_08.1617.V1.1 evm.TU.AsparagusV1_08.1701.V1.1 evm.TU.AsparagusV1_08.1811.V1.1 evm.TU.AsparagusV1_08.1961.V1.1 evm.TU.AsparagusV1_08.2022.V1.1 evm.TU.AsparagusV1_08.2023.V1.1 evm.TU.AsparagusV1_08.2077.V1.1 evm.TU.AsparagusV1_08.2109.V1.1 evm.TU.AsparagusV1_08.2116.V1.1 evm.TU.AsparagusV1_08.2140.V1.1 evm.TU.AsparagusV1_08.2355.V1.1 evm.TU.AsparagusV1_08.268.V1.1 evm.TU.AsparagusV1_08.270.V1.1 evm.TU.AsparagusV1_08.271.V1.1 evm.TU.AsparagusV1_08.2827.V1.1 evm.TU.AsparagusV1_08.295.V1.1 evm.TU.AsparagusV1_08.32.V1.1 evm.TU.AsparagusV1_08.502.V1.1 evm.TU.AsparagusV1_08.630.V1.1
evm.TU.AsparagusV1_08.656.V1.1 evm.TU.AsparagusV1_08.662.V1.1 evm.TU.AsparagusV1_08.703.V1.1 evm.TU.AsparagusV1_08.828.V1.1 evm.TU.AsparagusV1_09.1066.V1.1 evm.TU.AsparagusV1_09.1343.V1.1 evm.TU.AsparagusV1_09.1504.V1.1 evm.TU.AsparagusV1_09.211.V1.1 evm.TU.AsparagusV1_09.212.V1.1 evm.TU.AsparagusV1_09.4.V1.1 evm.TU.AsparagusV1_09.585.V1.1 evm.TU.AsparagusV1_10.1025.V1.1 evm.TU.AsparagusV1_10.1087.V1.1 evm.TU.AsparagusV1_10.1122.V1.1 evm.TU.AsparagusV1_10.1475.V1.1 evm.TU.AsparagusV1_10.1500.V1.1 evm.TU.AsparagusV1_10.1501.V1.1 evm.TU.AsparagusV1_10.296.V1.1 evm.TU.AsparagusV1_10.331.V1.1 evm.TU.AsparagusV1_10.341.V1.1 evm.TU.AsparagusV1_10.580.V1.1 evm.TU.AsparagusV1_10.786.V1.1 evm.TU.AsparagusV1_10.787.V1.1 evm.TU.AsparagusV1_10.875.V1.1 evm.TU.AsparagusV1_10.897.V1.1
evm.TU.AsparagusV1_10.899.V1.1 evm.TU.AsparagusV1_Unassigned.1014.V1.1 evm.TU.AsparagusV1_Unassigned.1016.V1.1 evm.TU.AsparagusV1_Unassigned.229.V1.1 evm.TU.AsparagusV1_Unassigned.507.V1.1 evm.TU.AsparagusV1_Unassigned.743.V1.1 evm.TU.AsparagusV1_Unassigned.968.V1.1

Enzyme classification > EC_1 oxidoreductases > EC_1.17 oxidoreductase acting on CH or CH2 group (1):
- evm.TU.AsparagusV1_01.2783.V1.1

Enzyme classification > EC_1 oxidoreductases > EC_1.18 oxidoreductase acting on iron-sulfur protein as donor (1):
- evm.TU.AsparagusV1_07.3462.V1.1

Enzyme classification > EC_1 oxidoreductases > EC_1.2 oxidoreductase acting on aldehyde or oxo group of donor (13):
evm.TU.AsparagusV1_04.3411.V1.1, evm.TU.AsparagusV1_08.574.V1.1, evm.TU.AsparagusV1_06.124.V1.1, evm.TU.AsparagusV1_04.3379.V1.1, evm.TU.AsparagusV1_09.218.V1.1, evm.TU.AsparagusV1_09.1576.V1.1, evm.TU.AsparagusV1_02.988.V1.1, evm.TU.AsparagusV1_02.663.V1.1, evm.TU.AsparagusV1_09.671.V1.1, evm.TU.AsparagusV1_08.2443.V1.1, evm.TU.AsparagusV1_04.512.V1.1, evm.TU.AsparagusV1_08.607.V1.1, evm.TU.AsparagusV1_10.1740.V1.1

Enzyme classification > EC_1 oxidoreductases > EC_1.3 oxidoreductase acting on CH-CH group of donor (26):
evm.TU.AsparagusV1_05.587.V1.1, evm.TU.AsparagusV1_05.2657.V1.1, evm.TU.AsparagusV1_01.3285.V1.1, evm.TU.AsparagusV1_04.2629.V1.1, evm.TU.AsparagusV1_01.2708.V1.1, evm.TU.AsparagusV1_06.290.V1.1, evm.TU.AsparagusV1_02.559.V1.1, evm.TU.AsparagusV1_07.3350.V1.1, evm.TU.AsparagusV1_03.436.V1.1, evm.TU.AsparagusV1_09.387.V1.1, evm.TU.AsparagusV1_04.3277.V1.1, evm.TU.AsparagusV1_09.520.V1.1, evm.TU.AsparagusV1_02.500.V1.1, evm.TU.AsparagusV1_04.2803.V1.1, evm.TU.AsparagusV1_01.2459.V1.1, evm.TU.AsparagusV1_06.645.V1.1, evm.TU.AsparagusV1_Unassigned.332.V1.1, evm.TU.AsparagusV1_06.638.V1.1, evm.TU.AsparagusV1_Unassigned.847.V1.1, evm.TU.AsparagusV1_03.435.V1.1, evm.TU.AsparagusV1_04.3330.V1.1, evm.TU.AsparagusV1_02.581.V1.1, evm.TU.AsparagusV1_Unassigned.141.V1.1, evm.TU.AsparagusV1_06.1843.V1.1, evm.TU.AsparagusV1_08.118.V1.1,
evm.TU.AsparagusV1_01.2454.V1.1

Enzyme classification > EC_1 oxidoreductases > EC_1.4 oxidoreductase acting on CH-NH2 group of donor (2):
- evm.TU.AsparagusV1_03.1881.V1.1
- evm.TU.AsparagusV1_09.1635.V1.1

Enzyme classification > EC_1 oxidoreductases > EC_1.5 oxidoreductase acting on CH-NH group of donor (2):
- evm.TU.AsparagusV1_01.689.V1.1
- evm.TU.AsparagusV1_10.137.V1.1

Enzyme classification > EC_1 oxidoreductases > EC_1.6 oxidoreductase acting on NADH or NADPH (1):
evm.TU.AsparagusV1_06.896.V1.1

Enzyme classification > EC_1 oxidoreductases > EC_1.8 oxidoreductase acting on sulfur group of donor (2):
evm.TU.AsparagusV1_03.1067.V1.1, evm.TU.AsparagusV1_04.3177.V1.1

Identifier: 50.1
Parent bin: Enzyme classification
Child terms with annotated genes: Enzyme classification > EC_1 oxidoreductases > EC_1.1 oxidoreductase acting on CH-OH group of donor (60); Enzyme classification > EC_1 oxidoreductases > EC_1.10 oxidoreductase acting on diphenol or related substance as donor (38); Enzyme classification > EC_1 oxidoreductases > EC_1.13 oxidoreductase acting on single donor with incorporation of molecular oxygen (oxygenase) (12); Enzyme classification > EC_1 oxidoreductases > EC_1.14 oxidoreductase acting on paired donor with incorporation or reduction of molecular oxygen (182); Enzyme classification > EC_1 oxidoreductases > EC_1.17 oxidoreductase acting on CH or CH2 group (1); Enzyme classification > EC_1 oxidoreductases > EC_1.18 oxidoreductase acting on iron-sulfur protein as donor (1); Enzyme classification > EC_1 oxidoreductases > EC_1.2 oxidoreductase acting on aldehyde or oxo group of donor (13); Enzyme classification > EC_1 oxidoreductases > EC_1.3 oxidoreductase acting on CH-CH group of donor (26); Enzyme classification > EC_1 oxidoreductases > EC_1.4 oxidoreductase acting on CH-NH2 group of donor (2); Enzyme classification > EC_1 oxidoreductases > EC_1.5 oxidoreductase acting on CH-NH group of donor (2); Enzyme classification > EC_1 oxidoreductases > EC_1.6 oxidoreductase acting on NADH or NADPH (1); Enzyme classification > EC_1 oxidoreductases > EC_1.8 oxidoreductase acting on sulfur group of donor (2)
